LPS lipid A biosynthesis in Thermolongibacillus altinsuensis

Class: Bacterial outer membrane biogenesis. Proteins placed by automatic annotation (unreviewed entries).

Member: glucosamine-1-phosphate N-acetyltransferase (EC 2.3.1.157); UDP-N-acetylglucosamine diphosphorylase (EC 2.7.7.23). Genes: glmU (EDD69_11722, A0A4V2Q9Y4)
  alpha-D-glucosamine 1-phosphate + acetyl-CoA = N-acetyl-alpha-D-glucosamine 1-phosphate + CoA + H(+) [RHEA:13725]
  N-acetyl-alpha-D-glucosamine 1-phosphate + UTP + H(+) = UDP-N-acetyl-alpha-D-glucosamine + diphosphate [RHEA:13509]
